Organism: Pyrus bretschneideri
Source: PlantRegMap
Method: promoter scan with the factor's binding motif, no further support

Genes with the motif in their promoter (117):
Pbr000015.1, Pbr000168.1, Pbr000272.1, Pbr000284.1, Pbr000547.1, Pbr000654.1, Pbr000746.1, Pbr000850.1, Pbr001139.1, Pbr001296.1, Pbr001439.1, Pbr001634.1, Pbr001707.1, Pbr002245.1, Pbr002333.1, Pbr002693.1, Pbr003046.1, Pbr003299.1, Pbr003581.1, Pbr003656.1, Pbr003670.1, Pbr004130.1, Pbr004290.1, Pbr004380.1, Pbr004876.1,
Pbr005005.1, Pbr005446.1, Pbr005593.1, Pbr005669.1, Pbr006570.1, Pbr007692.1, Pbr008628.1, Pbr008839.1, Pbr008854.1, Pbr009031.1, Pbr009041.1, Pbr009285.1, Pbr009707.2, Pbr010318.1, Pbr010858.1, Pbr011524.1, Pbr011914.1, Pbr011989.1, Pbr012188.1, Pbr012343.1, Pbr012647.1, Pbr013022.1, Pbr013297.1, Pbr013403.1, Pbr013537.1,
Pbr013883.1, Pbr014123.1, Pbr014150.1, Pbr014524.1, Pbr015116.1, Pbr015265.1, Pbr015490.1, Pbr015661.1, Pbr015690.1, Pbr015794.1, Pbr015827.1, Pbr017403.1, Pbr018029.1, Pbr018124.1, Pbr018457.1, Pbr018853.1, Pbr018923.1, Pbr019161.1, Pbr019184.1, Pbr019391.1, Pbr019790.1, Pbr019944.1, Pbr020320.2, Pbr022187.1, Pbr022700.1,
Pbr022874.1, Pbr022876.1, Pbr023902.1, Pbr025067.1, Pbr026230.2, Pbr026677.1, Pbr026690.1, Pbr027477.1, Pbr027555.2, Pbr027692.1, Pbr029730.1, Pbr030603.1, Pbr030742.1, Pbr031464.1, Pbr031663.1, Pbr031769.1, Pbr032128.3, Pbr033108.1, Pbr033616.1, Pbr034237.1, Pbr034473.1, Pbr034774.1, Pbr035739.1, Pbr036497.1, Pbr036525.1,
Pbr036773.1, Pbr037808.1, Pbr037887.1, Pbr038171.1, Pbr038533.1, Pbr038612.1, Pbr039302.1, Pbr040083.1, Pbr041002.1, Pbr041652.1, Pbr041938.2, Pbr042136.1, Pbr042291.1, Pbr042466.1, Pbr042650.1, Pbr042810.1, Pbr042867.1

Regulon: Pbr032702.1 targets
